Organism: Acinetobacter gyllenbergii CIP 110306 = MTCC 11365. Proteins placed by automatic annotation (unreviewed entries).

Sub-pathway: N-formimidoyl-L-glutamate from L-histidine
Step 1 of 3: histidine ammonia-lyase (EC 4.3.1.3). Genes: hutH (F957_00150, A0A829HPX2)
  L-histidine = trans-urocanate + NH4(+) [RHEA:21232]
Step 2 of 3: urocanate hydratase (EC 4.2.1.49). Genes: hutU (F957_00149, A0A829HM79)
  4-imidazolone-5-propanoate = trans-urocanate + H2O [RHEA:13101]
Step 3 of 3: imidazolonepropionase (EC 3.5.2.7). Genes: hutI (F957_00152, A0A829HMY9)
  4-imidazolone-5-propanoate + H2O = N-formimidoyl-L-glutamate [RHEA:23660]

Sub-pathway: L-glutamate from N-formimidoyl-L-glutamate (hydrolase route)
Step 1 of 1: formimidoylglutamase (EC 3.5.3.8). Genes: hutG (F957_00153, A0A829HPD0)
  N-formimidoyl-L-glutamate + H2O = formamide + L-glutamate [RHEA:22492]

Pathway: L-histidine degradation into L-glutamate (amino-acid degradation) in Acinetobacter gyllenbergii CIP 110306 = MTCC 11365.
